Chlorella Ohadii GEM (fayazsoleymani/c_ohadii_GEM): glutathione-mediated detoxification I
Organism: Chlorella ohadii
5 reactions and 9 genes.
The model file names no subsystems; reactions are grouped by the subsystem or pathway that their identifiers have in BiGG, VMH, KEGG or MetaCyc, so a group may be only a fragment of its pathway.

reaction | equation | compartment | EC | gene rule | PMID
RXN-6642: cysteinylglycine-(S) conjugate dipeptidase;[Cys-Gly]-S-conjugate dipeptidase | CPD-6262 + H2O => glycine + S-Substituted-L-Cysteines | cytoplasm | 3.4.13.23 | KAI7842047.1 or KAI7842048.1 | -
TRANS-RXN-358: glutathione S-conjugate transport;glutathione-S conjugate export | ATP + H2O => H+ + ADP + phosphate + S-Substituted-Glutathione | lysosomeVacuole | 7.6.2.3 | KAI7840454.1 or KAI7843221.1 or KAI7845349.1 | -
RXN-15124 | 2-aminoprop-2-enoate => 2-iminopropanoate | cytoplasm | - | - | -
GSHTRAN-RXN: glutathione S-transferase;glutathione transferase_mitochondrion | glutathione + RX => S-Substituted-Glutathione + HX | mitochondrion | 2.5.1.18 | KAI7842176.1 or KAI7842899.1 or KAI7846419.1 | -
RXN-6641: glutathione S-conjugate gamma-glutamate hydrolase;glutathioneS-conjugate gamma-glutamate hydrolase;glutathione-S-conjugate gamma-glutamate hydrolase;glutathione-S conjugate gamma-glutamyl hydrolase | S-Substituted-Glutathione [mitochondrion] + H2O [mitochondrion] + 3.70283e-05 prot_KAI7845624.1 [0] => L-glutamate [mitochondrion] + CPD-6262 [mitochondrion] | several | 3.4.19.13 | KAI7838520.1 | -